Pathway: Galactose metabolism - Diospyros lotus (date-plum)
KEGG pathway dlt00052
Organism: Diospyros lotus (date-plum) (Eukaryotes > Plants > Eudicots > Ebony family)
Projected from a reference pathway through KEGG orthologs, so not all of it need apply to this organism.
Only part of this genome's gene assignments is listed here.
Class: Metabolism > Carbohydrate metabolism

## Galactose degradation, Leloir pathway, galactose => alpha-D-glucose-1P (module M00632, partly present)
(1) D-Galactose <=> alpha-D-Galactose (R10619, EC 5.1.3.3). Catalysed by aldose 1-epimerase: 127789690, 127791029, 127795961.
(2) alpha-D-Galactose => alpha-D-Galactose 1-phosphate. Reaction R01092.
(3) alpha-D-Galactose 1-phosphate + UDP-glucose <=> UDP-alpha-D-galactose + D-Glucose 1-phosphate. UDP-glucose + alpha-D-Galactose 1-phosphate <=> D-Glucose 1-phosphate + UDP-alpha-D-galactose (R00955, EC 2.7.7.12). Catalysed by UDPglucose--hexose-1-phosphate uridylyltransferase: 127789503.
(4) UDP-alpha-D-galactose <=> UDP-glucose. UDP-glucose <=> UDP-alpha-D-galactose (R00291, EC 5.1.3.2). Catalysed by UDP-glucose 4-epimerase: 127812580, 127812596.

## Further reactions
alpha-D-Galactose 1-phosphate <=> UDP-alpha-D-galactose. UTP + alpha-D-Galactose 1-phosphate <=> Diphosphate + UDP-alpha-D-galactose (R00502, EC 2.7.7.64). Catalysed by UDP-sugar pyrophosphorylase: 127800286.
Lactose => alpha-D-Glucose + D-Galactose. Lactose + H2O <=> alpha-D-Glucose + D-Galactose (R01678, EC 3.2.1.23). Catalysed by beta-galactosidase: 127790740; beta-galactosidase: 127791188.
Galactan => D-Galactose. Galactan + H2O <=> D-Galactose + Galactan (R01105, EC 3.2.1.23). Catalysed by beta-galactosidase: 127790740.
Sucrose => D-Glucose + D-Fructose. Sucrose + H2O <=> D-Fructose + D-Glucose (R00801, EC 3.2.1.20, 3.2.1.26). Catalysed by alpha-glucosidase: 127808073; beta-fructofuranosidase: 127794331, 127795073.
Raffinose => Melibiose. Raffinose + H2O <=> Melibiose + D-Fructose (R02410, EC 3.2.1.26). Catalysed by beta-fructofuranosidase: 127794331, 127795073.
Raffinose => Stachyose. alpha-D-Galactosyl-(1->3)-1D-myo-inositol + Raffinose <=> myo-Inositol + Stachyose (R03418, EC 2.4.1.67). Catalysed by stachyose synthetase: 127793584.
Stachyose => D-Gal alpha 1->6D-Gal alpha 1->6D-Glucose. Stachyose + H2O <=> D-Gal alpha 1->6D-Gal alpha 1->6D-Glucose + D-Fructose (R03635, EC 3.2.1.26). Catalysed by beta-fructofuranosidase: 127794331, 127795073.
D-Glucose 1-phosphate <=> UDP-glucose. UTP + D-Glucose 1-phosphate <=> Diphosphate + UDP-glucose (R00289, EC 2.7.7.64, 2.7.7.9). Catalysed by UTP--glucose-1-phosphate uridylyltransferase: 127801374; UDP-sugar pyrophosphorylase: 127800286.
